Organism: Pan paniscus. Proteins placed by automatic annotation (unreviewed entries).

Member: thymidylate synthase (EC 2.1.1.45). Genes: ENSPPAG00000036745.1 (A0A2R9BCJ8)
  dUMP + (6R)-5,10-methylene-5,6,7,8-tetrahydrofolate = 7,8-dihydrofolate + dTMP [RHEA:12104]
Other members. Genes: C1KES3, ENSPPAG00000036745.1 (A0A2R9BCN0)

Pathway: dTTP biosynthesis (pyrimidine metabolism) in Pan paniscus.
